Organism: Rhizobium rosettiformans. Proteins placed by automatic annotation (unreviewed entries).

Sub-pathway: (R)-pantoate from 3-methyl-2-oxobutanoate
Step 1 of 2: 3-methyl-2-oxobutanoate hydroxymethyltransferase (EC 2.1.2.11). Genes: panB (HNR26_004413, A0A7W8HVM3)
  (6R)-5,10-methylene-5,6,7,8-tetrahydrofolate + 3-methyl-2-oxobutanoate + H2O = 2-dehydropantoate + (6S)-5,6,7,8-tetrahydrofolate [RHEA:11824]

Sub-pathway: (R)-pantothenate from (R)-pantoate and beta-alanine
Step 1 of 1: pantoate--beta-alanine ligase (AMP-forming) (EC 6.3.2.1). Genes: panC (HNR26_004412, A0A7W8HU30)
  (R)-pantoate + beta-alanine + ATP = (R)-pantothenate + AMP + diphosphate + H(+) [RHEA:10912]

Pathway: (R)-pantothenate biosynthesis (cofactor biosynthesis) in Rhizobium rosettiformans.
